A KEGG organism pathway
Organism: Liquorilactobacillus hordei (Prokaryotes > Bacteria > Bacilli > Liquorilactobacillus)
Genes are placed on KEGG's reference pathway by orthology. The organism may not use every step.

Reactions:
L-Tyrosine <=> 3-(4-Hydroxyphenyl)pyruvate. L-Tyrosine + 2-Oxoglutarate <=> 3-(4-Hydroxyphenyl)pyruvate + L-Glutamate (R00734, EC 2.6.1.9). Catalysed by histidinol-phosphate aminotransferase: BSQ49_08405, BSQ49_08905.
4-Hydroxyphenylacetaldehyde => 4-Hydroxyphenylethanol. 4-Hydroxyphenylethanol + NAD+ <=> 4-Hydroxyphenylacetaldehyde + NADH + H+ (R04304, EC 1.1.1.90). Catalysed by aryl-alcohol dehydrogenase: BSQ49_10820.
Succinate semialdehyde => Succinate. Succinate semialdehyde + NAD+ + H2O <=> Succinate + NADH + H+ (R00713, EC 1.2.1.16). Catalysed by succinate-semialdehyde dehydrogenase / glutarate-semialdehyde dehydrogenase: BSQ49_00475, BSQ49_08910, BSQ49_09755.
Succinate semialdehyde => Succinate. Succinate semialdehyde + NADP+ + H2O <=> Succinate + NADPH + H+ (R00714, EC 1.2.1.16, 1.2.1.79). Catalysed by succinate-semialdehyde dehydrogenase / glutarate-semialdehyde dehydrogenase: BSQ49_00475, BSQ49_08910, BSQ49_09755.
3,4-Dihydroxyphenylethyleneglycol <=> 3,4-Dihydroxymandelaldehyde. 3,4-Dihydroxyphenylethyleneglycol + NAD+ <=> 3,4-Dihydroxymandelaldehyde + NADH + H+ (R04880, EC 1.1.1.1). Catalysed by acetaldehyde dehydrogenase / alcohol dehydrogenase: BSQ49_09535.

This pathway is Tyrosine metabolism - Liquorilactobacillus hordei.
KEGG pathway lhw00350
Class: Metabolism > Amino acid metabolism
